Pathway: Methane metabolism - Pleionea litopenaei
KEGG pathway plei00680
Organism: Pleionea litopenaei (Prokaryotes > Bacteria > other Gammaproteobacteria > Pleionea)
Genes are placed on KEGG's reference pathway by orthology. The organism may not use every step.
Class: Metabolism > Energy metabolism

Methane is metabolized principally by methanotrophs and methanogens in the global carbon cycle. Methanotrophs consume methane as the only source of carbon, while methanogens produce methane as a metabolic byproduct. Methylotrophs, which are microorganisms that can obtain energy for growth by oxidizing one-carbon compounds, such as methanol and methane, are situated between methanotrophs and methanogens. Methanogens can obtain energy for growth by converting a limited number of substrates to methane under anaerobic conditions. Three types of methanogenic pathways are known: CO2 to methane, methanol to methane, and acetate to methane. Methanogens use 2-mercaptoethanesulfonate (CoM; coenzyme M) as the terminal methyl carrier in methanogenesis and have four enzymes for CoM biosynthesis. Coenzyme B-Coenzyme M heterodisulfide reductase (Hdr), requiring for the final reaction steps of methanogenic pathway, is divided into two types: cytoplasmic HdrABC in most methanogens and membrane-bound HdrED in Methanosarcina species. In methanotrophs and methyltrophs methane is oxidized to form formaldehyde, which is at the diverging point for further oxidation to CO2 for energy source and assimilation for biosynthesis. There are three pathways that convert formaldehyde to C2 or C3 compounds: serine pathway, ribulose monophosphate pathway, and xylulose monophosphate pathway. The first two pathways are found in prokaryotes and the third is found in yeast. As a special case of methylotrophs, various amines can be used as carbon sources in trimethylamine metabolism.

Serine biosynthesis, glycerate-3P => serine (module M00020, complete in this genome)
1. 3-Phospho-D-glycerate => 3-Phosphonooxypyruvate. 3-Phospho-D-glycerate + NAD+ <=> 3-Phosphonooxypyruvate + NADH + H+ (R01513, EC 1.1.1.95). Catalysed by D-3-phosphoglycerate dehydrogenase / 2-oxoglutarate reductase: serA (Q9312_13375).
2. 3-Phosphonooxypyruvate => O-Phospho-L-serine. O-Phospho-L-serine + 2-Oxoglutarate <=> 3-Phosphonooxypyruvate + L-Glutamate (R04173, EC 2.6.1.52). Catalysed by phosphoserine aminotransferase: serC (Q9312_18660).
3. O-Phospho-L-serine => L-Serine. O-Phospho-L-serine + H2O <=> L-Serine + Orthophosphate (R00582, EC 3.1.3.3). Catalysed by phosphoserine phosphatase: serB (Q9312_08855).

Formaldehyde assimilation, serine pathway (module M00346, partly present)
1. Glycine => L-Serine. 5,10-Methylenetetrahydrofolate + Glycine + H2O <=> Tetrahydrofolate + L-Serine (R00945, EC 2.1.2.1). Catalysed by glycine hydroxymethyltransferase: glyA (Q9312_15710).
2. L-Serine => Hydroxypyruvate. Reaction R00588. No gene is listed for this step.
3. Hydroxypyruvate => D-Glycerate. D-Glycerate + NAD+ <=> Hydroxypyruvate + NADH + H+ (R01388, EC 1.1.1.29). Catalysed by glycerate dehydrogenase: Q9312_13045.
4. D-Glycerate => 2-Phospho-D-glycerate. D-Glycerate + ATP <=> 2-Phospho-D-glycerate + ADP (R08572, EC 2.7.1.165). Catalysed by glycerate 2-kinase: Q9312_00745.
5. 2-Phospho-D-glycerate <=> Phosphoenolpyruvate. 2-Phospho-D-glycerate <=> Phosphoenolpyruvate + H2O (R00658, EC 4.2.1.11). Catalysed by enolase 1/2/3: eno (Q9312_06380).
6. Phosphoenolpyruvate => Oxaloacetate. Reaction R00345. No gene is listed for this step.
7. Oxaloacetate => (S)-Malate. (S)-Malate + NAD+ <=> Oxaloacetate + NADH + H+ (R00342, EC 1.1.1.37). Catalysed by malate dehydrogenase: Q9312_14400.
8. (S)-Malate => L-Malyl-CoA. Reaction R01256. No gene is listed for this step.
9. L-Malyl-CoA => Glyoxylate. Reaction R00473. No gene is listed for this step.
10. Glyoxylate => Glycine. Reaction R00588. No gene is listed for this step.

Formaldehyde assimilation, ribulose monophosphate pathway (module M00345, partly present)
1. D-Ribulose 5-phosphate + Formaldehyde => D-arabino-Hex-3-ulose 6-phosphate. Reaction R05338. No gene is listed for this step.
2. D-arabino-Hex-3-ulose 6-phosphate => D-Fructose 6-phosphate. Reaction R05339. No gene is listed for this step.
3. D-Fructose 6-phosphate => D-Fructose 1,6-bisphosphate. ATP + D-Fructose 6-phosphate <=> ADP + D-Fructose 1,6-bisphosphate (R00756, EC 2.7.1.11). Catalysed by ATP-dependent phosphofructokinase / diphosphate-dependent phosphofructokinase: Q9312_06885.
4. D-Fructose 1,6-bisphosphate <=> D-Glyceraldehyde 3-phosphate. D-Fructose 1,6-bisphosphate <=> Glycerone phosphate + D-Glyceraldehyde 3-phosphate (R01068, EC 4.1.2.13). Catalysed by fructose-bisphosphate aldolase, class II: fba (Q9312_13170).

Further reactions
- Acetate <=> Acetyl-CoA. ATP + Acetate + CoA <=> AMP + Diphosphate + Acetyl-CoA (R00235, EC 6.2.1.1). Catalysed by acetyl-CoA synthetase: acs (Q9312_04580), acs (Q9312_15355).
- (2R)-3-Sulfolactate => 3-Sulfopyruvate. (2R)-3-Sulfolactate + NAD+ <=> 3-Sulfopyruvate + NADH + H+ (R07136, EC 1.1.1.37). Catalysed by malate dehydrogenase: Q9312_14400.
- L-Serine => 5,10-Methylenetetrahydromethanopterin. L-Serine + 5,6,7,8-Tetrahydromethanopterin <=> 5,10-Methylenetetrahydromethanopterin + Glycine + H2O (R09099, EC 2.1.2.1). Catalysed by glycine hydroxymethyltransferase: glyA.
- 2-Phospho-D-glycerate <=> 3-Phospho-D-glycerate (R01518, EC 5.4.2.11, 5.4.2.12). Catalysed by 2,3-bisphosphoglycerate-independent phosphoglycerate mutase: gpmI (Q9312_11215); 2,3-bisphosphoglycerate-dependent phosphoglycerate mutase: Q9312_12680.
- Pyruvate => Phosphoenolpyruvate. ATP + Pyruvate + H2O <=> AMP + Phosphoenolpyruvate + Orthophosphate (R00199, EC 2.7.9.2). Catalysed by pyruvate, water dikinase: ppsA (Q9312_01340).
- S-(Hydroxymethyl)glutathione => S-Formylglutathione. S-(Hydroxymethyl)glutathione + NAD+ <=> S-Formylglutathione + NADH + H+ (R06983, EC 1.1.1.284). Catalysed by S-(hydroxymethyl)glutathione dehydrogenase / alcohol dehydrogenase: Q9312_00675.
- S-Formylglutathione => Formate. S-Formylglutathione + H2O <=> Formate + Glutathione (R00527, EC 3.1.2.12). Catalysed by S-formylglutathione hydrolase: fghA (Q9312_00680).

Compounds on the reference map, across all species
CO2; Pyruvate; Acetyl-CoA; Acetate; Oxaloacetate; Glycine; Glyoxylate; Formate; L-Serine; Formaldehyde; Phosphoenolpyruvate; L-Tyrosine; D-Fructose 6-phosphate; Tetrahydrofolate; Glycerone phosphate; D-Glyceraldehyde 3-phosphate; Methanol; 5,10-Methylenetetrahydrofolate; (S)-Malate; Hydroxypyruvate; Glycerone; 3-Phospho-D-glycerate; D-Ribulose 5-phosphate; Methylamine; Acetyl phosphate; D-Xylulose 5-phosphate; CO; D-Glycerate; 2-Oxoadipate; D-Fructose 1,6-bisphosphate; Tyramine; Dimethylamine; Trimethylamine; Sulfoacetaldehyde; 2-Phospho-D-glycerate; Methanofuran; Coenzyme F420; Formylmethanofuran; O-Phospho-L-serine; S-Formylglutathione; N-Methyl-L-glutamate; Reduced coenzyme F420; Trimethylamine N-oxide; 5,6,7,8-Tetrahydromethanopterin; 5-Formyl-5,6,7,8-tetrahydromethanopterin; Methane; 3-Phosphonooxypyruvate; Coenzyme M; 2-(Methylthio)ethanesulfonate; 5,10-Methenyltetrahydromethanopterin; L-Malyl-CoA; 5,10-Methylenetetrahydromethanopterin; 5-Methyl-5,6,7,8-tetrahydromethanopterin; Coenzyme B; 5-Amino-6-(1-D-ribitylamino)uracil; Coenzyme M 7-mercaptoheptanoylthreonine-phosphate heterodisulfide; 3-Sulfopyruvate; D-arabino-Hex-3-ulose 6-phosphate; (2R)-O-Phospho-3-sulfolactate; (2R)-3-Sulfolactate; S-(Hydroxymethyl)glutathione; (R)-(Homo)2-citrate; 2-Oxopimelate; 2-Oxosuberate; 7-Oxoheptanoic acid; 7-Mercaptoheptanoic acid; 7-Mercaptoheptanoylthreonine; (-)-threo-Iso(homo)2-citrate; (R)-(Homo)3-citrate; (-)-threo-Iso(homo)3-citrate; 5-Methyl-H4SPT; Tetrahydrosarcinapterin; Coenzyme F420-3; Coenzyme F420-1; Coenzyme F420-0; 7,8-Didemethyl-8-hydroxy-5-deazariboflavin; (2S)-Lactyl-2-diphospho-5'-guanosine; (2S)-2-Phospholactate; cis-(Homo)2-aconitate; cis-(Homo)3-aconitate; gamma-Glutamyltyramine; (5-Formylfuran-3-yl)methyl phosphate; [5-(Aminomethyl)furan-3-yl]methyl phosphate; [5-(Aminomethyl)furan-3-yl]methyl diphosphate; (4-{4-[2-(gamma-L-Glutamylamino)ethyl]phenoxymethyl}furan-2-yl)methanamine; 5-Amino-5-(4-hydroxybenzyl)-6-(D-ribitylimino)-5,6-dihydrouracil; Dehydro coenzyme F420-0; Enolpyruvoyl-2-diphospho-5'-guanosine

Modules complete in this genome
- Serine biosynthesis, glycerate-3P => serine (M00020)

Related pathways
- Glycolysis / Gluconeogenesis; Pentose phosphate pathway; Glycine, serine and threonine metabolism; Lysine biosynthesis; Glyoxylate and dicarboxylate metabolism; Other carbon fixation pathways; Riboflavin metabolism; Folate biosynthesis; Nitrogen metabolism; Sulfur metabolism
